Nucleotide salvage pathway in Clostridium sticklandii DSM 519
Subsystem of AGORA2 Clostridium sticklandii DSM 519, a genome-scale metabolic model of Clostridium sticklandii DSM 519, version 2.01. It holds 4 reactions and 5 genes.

- Adenine + 5-Phospho-alpha-D-ribose 1-diphosphate -> AMP + Diphosphate in the cytosol. Adenine Phosphoribosyltransferase (EC 2.4.2.7, 2.4.2.8), encoded by g.1828.peg.800. Rhea 16612; KEGG R00190; MetaNetX MNXR95482.
- Guanine + 5-Phospho-alpha-D-ribose 1-diphosphate -> GMP + Diphosphate in the cytosol. Guanine Phosphoribosyltransferase (EC 2.4.2.22, 2.4.2.7, 2.4.2.8), encoded by g.1828.peg.2286 or g.1828.peg.1844. Rhea 25427; KEGG R01229; MetaNetX MNXR100409.
- Hypoxanthine + 5-Phospho-alpha-D-ribose 1-diphosphate -> IMP + Diphosphate in the cytosol. Hypoxanthine Phosphoribosyltransferase (Hypoxanthine) (EC 2.4.2.8), encoded by g.1828.peg.1844 or g.1828.peg.2286. Rhea 17976; KEGG R01132; MetaNetX MNXR100752.
- 5-Phospho-alpha-D-ribose 1-diphosphate + uracil -> Diphosphate + UMP in the cytosol. uracil phosphoribosyltransferase (EC 2.4.2.9), encoded by g.1828.peg.814 and (g.1828.peg.1668 or g.1828.peg.814). KEGG R00966; MetaNetX MNXR105142.